MapMan bin: Photosynthesis > photophosphorylation > photosystem II > assembly > HCF244-OHP assembly factor complex > component OHP2
Species: Arabidopsis thaliana
Database: MapMan bin assignment (MapMan store resource 532)
Identifier: 1.1.1.3.7.3
Parent bin: Photosynthesis > photophosphorylation > photosystem II > assembly > HCF244-OHP assembly factor complex

Genes assigned to this bin (1):
- OHP2 (one-helix protein 2)
